EMBL GEMs Lactobacillus aquaticus DSM 21051: Glycine and Serine Metabolism
Organism: Lactobacillus aquaticus DSM 21051
8 reactions and 9 genes.
The model file names no subsystems; reactions are grouped by the subsystem or pathway that their identifiers have in BiGG, VMH, KEGG or MetaCyc, so a group may be only a fragment of its pathway.

1. D-serine dehydrogenase
   NADP+ + D-Serine ⇌ 2-Aminomalonate semialdehyde + H+ + NADPH  (cytosol)
   Genes: WP_057875603.1

2. L-serine dehydrogenase, EC 1.1.1.276
   NADP+ + L-Serine ⇌ 2-Aminomalonate semialdehyde + H+ + NADPH  (cytosol)
   Genes: WP_057875603.1

3. Glycerate kinase, EC 2.7.1.31
   ATP + (R)-Glycerate → D-Glycerate 2-phosphate + ADP + H+  (cytosol)
   Genes: WP_057876694.1

4. Phosphoglycerate dehydrogenase, EC 1.1.1.95
   3-Phospho-D-glycerate + NAD+ → 3-Phosphohydroxypyruvate + H+ + NADH  (cytosol)
   Genes: WP_057874965.1 or WP_057875217.1 or WP_057876822.1 or WP_057876834.1

5. Phosphoserine transaminase, EC 2.6.1.52
   3-Phosphohydroxypyruvate + L-Glutamate → 2-Oxoglutarate + O-Phospho-L-serine  (cytosol)
   Genes: WP_057875218.1

6. Phosphoserine phosphatase (L-serine), EC 3.1.3.3
   H2O + O-Phospho-L-serine → Phosphate + L-Serine  (cytosol)
   Genes: WP_057875489.1

7. Glycine hydroxymethyltransferase, reversible, EC 2.1.2.1
   L-Serine + 5,6,7,8-Tetrahydrofolate ⇌ Glycine + H2O + 5,10-Methylenetetrahydrofolate  (cytosol)
   Genes: WP_057874980.1

8. Glycine C-acetyltransferase, EC 2.3.1.37
   Acetyl-CoA + Glycine ⇌ L-2-Amino-3-oxobutanoate + CoA  (cytosol)